# PK16069.1 targets (part 2 of 2)

Organism: Cannabis sativa
Source: PlantRegMap
Method: promoter scan with the factor's binding motif, no further support

Genes with the motif in their promoter, continued:
PK12603.3, PK12607.1, PK12614.1, PK12614.1_2, PK12616.1, PK12617.1, PK12625.1, PK12638.2, PK12642.1, PK12642.1_2, PK12646.1, PK12651.1, PK12651.1_2, PK12651.1_3, PK12651.2, PK12651.2_2, PK12657.2_3, PK12657.2_4, PK12657.3, PK12657.3_2, PK12671.1, PK12680.1_2, PK12683.2, PK12686.1, PK12695.1,
PK12695.1_2, PK12697.1, PK12718.1, PK12719.1, PK12736.1, PK12746.1_2, PK12754.1, PK12769.2_2, PK12775.1_2, PK12775.2_2, PK12784.1, PK12786.1, PK12788.1, PK12818.3, PK12834.1, PK12834.1_2, PK12844.1, PK12844.2, PK12848.1, PK12849.1, PK12849.1_2, PK12849.1_3, PK12849.3, PK12854.2, PK12857.1,
PK12894.1, PK12902.2, PK12913.1, PK12941.1, PK12956.3, PK12959.1, PK12959.1_2, PK12961.1, PK12972.1_3, PK12987.1, PK12987.1_2, PK13004.1, PK13004.1_3, PK13019.1, PK13025.1, PK13043.1, PK13075.1, PK13085.1, PK13094.1_2, PK13096.1, PK13102.3, PK13116.1, PK13116.1_2, PK13116.1_3, PK13119.1,
PK13119.1_3, PK13121.1_2, PK13136.18, PK13136.3, PK13136.7, PK13139.1_4, PK13144.1, PK13158.1_2, PK13165.1_2, PK13165.1_4, PK13165.2, PK13172.1, PK13192.1, PK13192.1_3, PK13194.1, PK13196.2, PK13196.2_2, PK13197.1, PK13197.1_2, PK13214.1_2, PK13229.1, PK13236.1_2, PK13244.1, PK13271.1_2, PK13280.19,
PK13296.2, PK13308.1, PK13311.1, PK13327.1, PK13334.1, PK13334.1_2, PK13334.1_3, PK13342.1, PK13371.1_4, PK13421.1, PK13431.1, PK13431.1_3, PK13442.1, PK13443.1_2, PK13445.1, PK13455.1_3, PK13469.1, PK13471.1, PK13486.1, PK13493.1, PK13501.1, PK13506.1, PK13508.1_2, PK13508.1_5, PK13524.1,
PK13527.1_2, PK13535.1, PK13535.2, PK13546.2, PK13546.2_2, PK13561.1, PK13561.1_3, PK13561.1_4, PK13564.1_2, PK13573.8, PK13582.3, PK13590.1, PK13606.1_2, PK13611.1_4, PK13611.1_5, PK13650.2_3, PK13651.1_3, PK13660.1, PK13684.1_3, PK13688.1_2, PK13689.1_2, PK13689.1_4, PK13693.1, PK13698.1, PK13698.1_3,
PK13701.1, PK13701.1_2, PK13710.1_3, PK13714.1, PK13714.1_2, PK13714.2, PK13714.2_2, PK13747.2_2, PK13751.1, PK13754.1, PK13765.1_2, PK13766.3, PK13779.1, PK13781.1, PK13789.1, PK13798.1, PK13799.1_2, PK13799.2, PK13799.2_2, PK13799.2_3, PK13814.1, PK13832.1, PK13844.1_3, PK13858.1_4, PK13878.1,
PK13880.1, PK13881.1, PK13887.1, PK13887.1_2, PK13900.1_2, PK13904.1_2, PK13906.1, PK13906.1_2, PK13917.1, PK13924.1, PK13924.2, PK13931.1_2, PK13941.1, PK13948.2, PK13948.2_2, PK13954.3, PK13954.3_2, PK13954.4, PK13958.1, PK13965.1, PK13965.1_2, PK13985.2, PK13985.2_2, PK13985.3, PK13985.3_2,
PK13989.1_6, PK13991.1, PK13994.1, PK14000.1, PK14006.1, PK14011.3, PK14014.1, PK14023.2, PK14024.1_2, PK14034.1_4, PK14034.1_6, PK14045.1_2, PK14047.1, PK14049.1, PK14049.2, PK14050.2, PK14052.1, PK14058.3, PK14071.1, PK14073.1, PK14073.1_2, PK14073.1_3, PK14073.1_4, PK14084.1, PK14086.1_2,
PK14089.1, PK14089.1_2, PK14089.1_3, PK14096.1_2, PK14112.1, PK14112.1_4, PK14153.1, PK14167.1, PK14167.1_3, PK14167.2, PK14168.1, PK14202.1, PK14233.3, PK14251.1, PK14256.1, PK14256.1_2, PK14265.1, PK14270.1_2, PK14298.1, PK14300.2_2, PK14319.2, PK14347.1, PK14379.1, PK14379.1_2, PK14385.1,
PK14393.1_3, PK14398.2, PK14398.2_2, PK14407.1_2, PK14407.1_3, PK14408.1, PK14431.1, PK14431.1_2, PK14440.1_4, PK14451.1_4, PK14467.1, PK14476.1_2, PK14481.1_2, PK14490.2, PK14502.1_2, PK14505.1, PK14510.1, PK14510.2, PK14512.1, PK14520.1, PK14520.1_2, PK14520.1_3, PK14521.1, PK14521.1_2, PK14528.1_2,
PK14528.1_4, PK14546.1, PK14548.1_21, PK14567.1, PK14578.2, PK14590.1, PK14620.1, PK14627.1, PK14631.1, PK14638.1_3, PK14638.1_5, PK14640.1, PK14661.1, PK14661.1_2, PK14662.1, PK14663.1_3, PK14663.1_4, PK14663.2, PK14664.1, PK14665.7, PK14667.1, PK14675.1, PK14682.2_2, PK14695.1, PK14698.1,
PK14698.2, PK14700.1_3, PK14708.1_3, PK14710.1, PK14710.2, PK14727.1, PK14747.1_2, PK14756.1_2, PK14756.2_6, PK14756.4_3, PK14756.4_4, PK14756.5_2, PK14763.1, PK14765.1_2, PK14776.1_2, PK14843.1, PK14852.2, PK14867.1, PK14879.1, PK14887.1, PK14887.1_2, PK14890.2, PK14906.1_45, PK14909.1, PK14909.1_2,
PK14912.1, PK14916.1_3, PK14918.1, PK14931.1_2, PK14956.1, PK14956.1_2, PK14956.2, PK14956.2_2, PK14968.1, PK14968.1_2, PK14968.1_3, PK14968.1_4, PK14970.1_2, PK14987.1, PK14998.1, PK15005.1, PK15019.1_3, PK15042.1, PK15042.1_2, PK15042.1_3, PK15059.1_2, PK15059.1_3, PK15062.1_4, PK15076.1_6, PK15096.1,
PK15100.1, PK15100.1_3, PK15101.2, PK15110.1_3, PK15110.2, PK15112.1, PK15112.1_2, PK15117.1, PK15117.1_2, PK15117.2, PK15122.1, PK15122.1_2, PK15164.1, PK15164.1_2, PK15164.1_3, PK15172.1, PK15180.1, PK15188.1, PK15202.1_3, PK15213.1_2, PK15213.1_3, PK15221.1, PK15221.1_2, PK15239.1, PK15248.1,
PK15248.1_2, PK15266.1, PK15295.1, PK15311.1_3, PK15311.2_3, PK15313.1, PK15314.1_2, PK15323.1_4, PK15323.2_5, PK15329.1_3, PK15387.1, PK15390.1_5, PK15390.1_6, PK15400.1_2, PK15400.1_3, PK15400.1_4, PK15400.2_2, PK15400.2_3, PK15400.2_4, PK15434.1_2, PK15441.1_2, PK15455.1, PK15455.1_2, PK15465.1, PK15469.1,
PK15472.1, PK15472.1_2, PK15477.1, PK15482.1, PK15484.1_4, PK15484.2, PK15484.2_2, PK15489.1, PK15493.1, PK15507.1, PK15522.1, PK15522.2, PK15584.1_4, PK15594.1_2, PK15618.1, PK15624.1, PK15628.3, PK15632.1_3, PK15635.1, PK15637.2, PK15647.1_2, PK15649.1, PK15652.1, PK15654.1, PK15665.1,
PK15665.1_2, PK15665.2_3, PK15665.2_4, PK15671.2_2, PK15671.2_3, PK15675.1, PK15680.1_2, PK15680.2, PK15705.1, PK15712.2, PK15715.1, PK15744.1_3, PK15744.1_4, PK15757.1, PK15757.1_2, PK15762.1_3, PK15762.1_4, PK15770.1_6, PK15777.1, PK15793.1, PK15793.1_2, PK15831.1_3, PK15831.1_4, PK15831.1_5, PK15831.1_6,
PK15839.1_2, PK15840.1, PK15857.1, PK15863.1, PK15863.1_3, PK15899.1, PK15907.1_2, PK15917.1, PK15917.1_2, PK15917.1_3, PK15921.1_3, PK15926.1, PK15926.2, PK15935.1_3, PK15943.1, PK15966.1_2, PK15972.1, PK15999.1, PK16025.1, PK16028.1, PK16028.1_2, PK16028.2, PK16028.2_2, PK16037.1_2, PK16046.1,
PK16050.1_3, PK16054.1, PK16061.1, PK16061.1_2, PK16073.1_18, PK16073.1_25, PK16090.1_2, PK16093.1_4, PK16099.1, PK16106.1, PK16115.1_3, PK16116.1_2, PK16147.1, PK16166.1, PK16167.1_3, PK16167.1_5, PK16175.1_3, PK16175.1_5, PK16185.1_2, PK16205.1, PK16205.2, PK16213.2, PK16220.1, PK16230.1, PK16239.1_2,
PK16239.2, PK16249.3, PK16250.1, PK16250.1_2, PK16250.1_3, PK16250.2_9, PK16250.4_4, PK16256.1_2, PK16258.4, PK16258.4_2, PK16264.1_2, PK16271.1, PK16273.1_3, PK16273.3, PK16296.5_3, PK16299.1_11, PK16299.1_149, PK16299.1_169, PK16299.1_185, PK16299.1_209, PK16299.1_216, PK16299.1_237, PK16299.1_269, PK16299.1_368, PK16299.1_374,
PK16299.1_50, PK16299.1_53, PK16299.1_80, PK16299.1_97, PK16302.1, PK16304.1_2, PK16332.1, PK16349.1, PK16352.1_3, PK16352.2, PK16360.1_2, PK16360.5, PK16361.1, PK16364.1_3, PK16367.2, PK16378.4, PK16378.4_2, PK16382.1, PK16398.1_2, PK16399.1_2, PK16404.1, PK16415.1, PK16415.1_2, PK16416.2, PK16419.1,
PK16436.1_2, PK16462.1, PK16462.1_2, PK16462.2, PK16462.2_2, PK16463.1, PK16470.1, PK16478.1, PK16479.1, PK16479.1_2, PK16496.2, PK16506.1, PK16506.1_20, PK16506.1_9, PK16510.1, PK16510.1_2, PK16520.1, PK16531.1_3, PK16566.1_3, PK16580.1, PK16583.1, PK16583.2, PK16601.1, PK16617.1, PK16636.1_3,
PK16660.1, PK16661.1, PK16673.1, PK16673.1_2, PK16678.1, PK16701.2, PK16701.2_2, PK16702.4_2, PK16704.1, PK16713.2_2, PK16721.1, PK16721.2, PK16724.1, PK16724.1_3, PK16727.4_3, PK16728.1, PK16739.1, PK16747.4, PK16752.1, PK16752.1_2, PK16755.1, PK16768.1, PK16809.1_4, PK16813.2, PK16839.1,
PK16853.1, PK16854.3, PK16887.1, PK16894.1, PK16895.1_2, PK16895.1_5, PK16895.2, PK16897.1_4, PK16897.1_5, PK16897.2, PK16914.1, PK16922.1_2, PK16922.1_3, PK16932.2, PK16932.3, PK16942.1, PK16943.2, PK16955.1, PK16963.1, PK16964.1_2, PK16997.2_2, PK17001.2, PK17016.1_2, PK17016.1_3, PK17021.1_2,
PK17021.1_3, PK17036.1, PK17038.1, PK17088.1, PK17094.1_2, PK17101.1, PK17107.1, PK17150.2, PK17175.1, PK17175.1_2, PK17188.1, PK17188.1_2, PK17188.1_5, PK17196.1_2, PK17212.1, PK17217.2, PK17220.1, PK17223.2, PK17231.1, PK17234.2, PK17234.2_2, PK17237.1, PK17240.2, PK17241.1, PK17241.2,
PK17266.1, PK17266.2, PK17266.2_2, PK17266.2_3, PK17278.1_2, PK17278.1_3, PK17282.1_2, PK17287.1, PK17293.1, PK17293.1_2, PK17298.1, PK17299.1_5, PK17299.1_6, PK17306.1, PK17322.1, PK17322.1_2, PK17325.1, PK17335.1, PK17339.1, PK17339.1_2, PK17347.1, PK17355.1, PK17368.2_2, PK17369.1_16, PK17369.1_33,
PK17369.1_35, PK17369.1_36, PK17369.1_71, PK17369.1_72, PK17369.3_3, PK17369.9, PK17369.9_10, PK17369.9_11, PK17369.9_12, PK17369.9_13, PK17369.9_17, PK17369.9_18, PK17369.9_19, PK17369.9_2, PK17369.9_4, PK17369.9_5, PK17369.9_6, PK17369.9_7, PK17369.9_8, PK17369.9_9, PK17372.1, PK17376.1, PK17408.1, PK17408.1_2, PK17412.1,
PK17428.1_19, PK17439.1, PK17448.1, PK17462.1, PK17462.1_2, PK17468.1, PK17471.1, PK17476.1, PK17476.1_2, PK17494.1, PK17494.1_2, PK17495.2, PK17495.3, PK17499.1, PK17499.1_2, PK17505.1, PK17518.1_5, PK17519.2, PK17519.2_2, PK17519.2_3, PK17538.1, PK17549.1, PK17552.1, PK17560.1, PK17560.1_2,
PK17560.2_2, PK17560.5, PK17564.1_3, PK17580.2, PK17582.1_4, PK17585.1, PK17604.1, PK17604.2, PK17605.1_2, PK17607.1_3, PK17635.1_4, PK17635.1_5, PK17678.1, PK17693.1_2, PK17698.1, PK17707.1_12, PK17720.1, PK17723.1_4, PK17726.1_8, PK17738.1, PK17738.1_2, PK17738.1_3, PK17751.3, PK17802.1, PK17816.1,
PK17819.1, PK17819.1_2, PK17825.2, PK17840.1, PK17846.1_4, PK17848.3, PK17856.1_2, PK17868.1_2, PK17875.1, PK17904.1, PK17954.1, PK17954.1_3, PK17959.1_2, PK17963.1, PK17973.1_2, PK17973.1_3, PK17992.1_3, PK18009.1, PK18035.1, PK18035.1_2, PK18048.1, PK18050.2, PK18075.1, PK18082.2, PK18088.1,
PK18098.1_2, PK18100.1_4, PK18107.1, PK18110.1, PK18119.1, PK18125.1_2, PK18130.2, PK18133.1, PK18135.1, PK18140.2, PK18162.1, PK18165.1, PK18166.1_3, PK18188.1, PK18189.1, PK18190.1_2, PK18190.1_3, PK18191.1, PK18195.1_2, PK18215.1_2, PK18215.1_3, PK18221.1, PK18232.1, PK18243.1, PK18254.1_2,
PK18293.1_3, PK18311.1_2, PK18336.4, PK18369.1, PK18371.1, PK18375.1, PK18375.1_2, PK18377.1_2, PK18377.1_3, PK18379.2, PK18379.2_3, PK18410.1_2, PK18413.1, PK18422.2, PK18444.1, PK18444.3, PK18460.1_2, PK18474.1, PK18487.1, PK18509.1_3, PK18513.1_2, PK18538.1, PK18544.1, PK18558.1, PK18558.1_3,
PK18558.1_6, PK18562.1, PK18570.1, PK18572.1, PK18572.1_3, PK18587.1_18, PK18595.1, PK18595.1_2, PK18600.1, PK18601.1, PK18610.1, PK18624.1, PK18624.1_2, PK18631.1, PK18631.1_2, PK18640.2, PK18657.1, PK18665.1, PK18665.1_2, PK18672.1, PK18672.2, PK18680.2, PK18682.1, PK18682.1_2, PK18691.1,
PK18700.1, PK18703.1, PK18711.1_6, PK18723.1, PK18738.1, PK18738.1_2, PK18774.2, PK18780.1_2, PK18807.1, PK18810.1, PK18834.1, PK18836.1_2, PK18840.1, PK18857.1, PK18858.1, PK18858.1_2, PK18858.1_3, PK18860.1_14, PK18860.1_20, PK18873.1_3, PK18881.1_2, PK18884.2, PK18887.1, PK18889.1_3, PK18897.2_2,
PK18911.2, PK18964.1, PK18964.1_2, PK18969.1, PK18977.1, PK18984.1, PK18992.1, PK18998.1, PK19001.1_2, PK19001.1_4, PK19002.1, PK19005.1, PK19005.1_2, PK19007.1, PK19019.1, PK19026.1, PK19026.1_2, PK19026.2, PK19026.2_2, PK19027.1, PK19030.1_2, PK19030.1_4, PK19060.1, PK19070.1_2, PK19071.1,
PK19095.1_3, PK19119.1, PK19125.1_3, PK19133.1, PK19153.1, PK19173.2_25, PK19173.3_27, PK19173.3_31, PK19173.3_38, PK19173.3_61, PK19178.1, PK19178.1_2, PK19218.1, PK19239.1, PK19252.1, PK19255.1, PK19257.1_2, PK19267.1, PK19267.1_2, PK19271.1_2, PK19278.1, PK19294.1, PK19294.1_2, PK19298.1_2, PK19298.1_3,
PK19306.1_2, PK19306.1_3, PK19310.1, PK19330.1, PK19334.1, PK19337.1, PK19363.1_2, PK19400.1, PK19406.1_2, PK19437.1, PK19439.2, PK19439.2_2, PK19449.1_5, PK19452.1, PK19461.1, PK19463.1_2, PK19476.1, PK19476.1_2, PK19476.1_3, PK19487.1_2, PK19501.1, PK19501.1_3, PK19519.1, PK19521.1, PK19521.1_3,
PK19527.1, PK19527.1_2, PK19527.3, PK19545.1_2, PK19561.1, PK19586.2_2, PK19586.2_3, PK19588.1, PK19588.1_2, PK19593.1_2, PK19595.1_3, PK19601.1, PK19601.1_2, PK19604.1_2, PK19607.1, PK19626.1_4, PK19680.1, PK19680.1_2, PK19686.1_2, PK19686.1_3, PK19687.2, PK19710.1, PK19720.1, PK19724.1, PK19724.1_2,
PK19726.1, PK19730.1, PK19730.1_2, PK19753.1, PK19771.1, PK19794.1, PK19804.1_3, PK19809.1_2, PK19848.1, PK19857.1, PK19858.1, PK19859.1_2, PK19859.1_3, PK19861.1, PK19887.1, PK19887.1_2, PK19900.1, PK19954.1_2, PK19957.1, PK19958.1_3, PK20007.1, PK20015.2, PK20019.1, PK20027.1, PK20054.1_2,
PK20061.1, PK20061.1_2, PK20063.1, PK20063.2, PK20064.1, PK20078.1, PK20079.1, PK20079.2, PK20089.1_2, PK20117.1, PK20148.1_2, PK20168.1, PK20168.1_3, PK20172.1_3, PK20200.1_4, PK20212.1, PK20212.1_2, PK20220.1_2, PK20228.1, PK20244.1, PK20259.1, PK20266.1, PK20279.1_2, PK20283.1_2, PK20288.1,
PK20288.1_2, PK20299.1, PK20299.1_2, PK20314.1, PK20325.1, PK20325.1_2, PK20326.1_2, PK20329.1, PK20331.1, PK20339.1, PK20339.1_2, PK20359.1, PK20365.1_2, PK20370.1, PK20374.1, PK20377.1, PK20383.1, PK20384.1, PK20386.1, PK20386.1_2, PK20389.1_2, PK20389.1_3, PK20392.1_2, PK20393.1, PK20395.1,
PK20395.1_2, PK20408.1_2, PK20408.1_3, PK20408.2, PK20412.1, PK20417.2_4, PK20417.3, PK20424.1, PK20436.1, PK20442.1, PK20443.1, PK20477.1_2, PK20483.1_2, PK20484.1, PK20490.1, PK20492.1, PK20492.1_2, PK20510.1_2, PK20512.1, PK20512.1_2, PK20536.1, PK20536.1_2, PK20536.1_3, PK20543.2, PK20544.1_2,
PK20544.1_4, PK20550.1, PK20560.1, PK20560.2, PK20582.1, PK20582.1_2, PK20582.1_3, PK20587.1_6, PK20590.1, PK20591.1, PK20597.1_2, PK20597.1_4, PK20597.1_6, PK20600.1, PK20617.1_3, PK20621.1, PK20635.1, PK20635.1_2, PK20656.1_2, PK20656.1_3, PK20660.1, PK20663.1_3, PK20691.1_3, PK20704.1, PK20706.1,
PK20720.4, PK20721.2, PK20724.1, PK20724.1_2, PK20759.1_2, PK20761.1, PK20789.1, PK20802.1, PK20814.1_2, PK20841.1_3, PK20857.1_2, PK20881.2, PK20893.1, PK20893.1_2, PK20893.1_3, PK20894.1, PK20894.1_2, PK20903.1, PK20903.1_2, PK20905.1_2, PK20928.1, PK20933.1, PK20933.1_2, PK20948.1, PK20948.1_2,
PK20948.1_6, PK20952.1, PK20969.1, PK20971.1_2, PK20971.1_3, PK20974.1, PK20997.1_2, PK20997.1_5, PK21000.1, PK21001.1_2, PK21016.1, PK21034.1, PK21054.1, PK21065.1_2, PK21085.1, PK21085.1_2, PK21085.2, PK21085.2_2, PK21105.1, PK21105.2, PK21132.1_4, PK21132.2_3, PK21140.1, PK21144.1, PK21151.1,
PK21151.1_4, PK21162.1, PK21162.1_2, PK21180.1, PK21180.1_2, PK21180.1_3, PK21188.2, PK21188.2_2, PK21196.1_2, PK21196.1_3, PK21218.1, PK21227.1_3, PK21242.1, PK21243.1, PK21243.1_3, PK21251.1, PK21251.1_3, PK21253.1, PK21257.1_3, PK21278.1, PK21296.2, PK21296.2_4, PK21307.1_2, PK21327.1, PK21327.1_3,
PK21329.1, PK21340.1, PK21345.1, PK21345.1_3, PK21350.2, PK21370.1, PK21370.1_2, PK21373.1_3, PK21376.1, PK21381.1_3, PK21444.1_2, PK21445.1, PK21461.1, PK21474.1, PK21484.1, PK21484.1_2, PK21511.1, PK21514.1_2, PK21525.1, PK21525.1_2, PK21531.2_4, PK21534.1_2, PK21534.1_3, PK21536.1, PK21543.1,
PK21543.1_2, PK21560.2, PK21560.2_2, PK21560.3, PK21563.1, PK21563.1_2, PK21570.1_2, PK21570.2, PK21570.3, PK21570.3_2, PK21587.1, PK21591.1, PK21591.1_4, PK21592.1, PK21611.1, PK21618.2, PK21622.1, PK21644.2, PK21645.1, PK21645.1_2, PK21662.1, PK21664.1, PK21668.1_2, PK21673.1_3, PK21681.1,
PK21681.1_2, PK21681.1_3, PK21684.1_2, PK21684.1_3, PK21691.1_4, PK21696.1_2, PK21699.1_3, PK21719.1, PK21729.1, PK21733.1, PK21738.1, PK21739.1_3, PK21773.1_2, PK21777.1_2, PK21781.1_3, PK21781.1_4, PK21793.1_2, PK21818.1_3, PK21864.4_2, PK21864.5_2, PK21865.1_2, PK21885.1, PK21885.1_2, PK21885.1_3, PK21925.1,
PK21952.1_19, PK21968.1, PK21971.1_4, PK21982.1_6, PK21982.2, PK21982.2_2, PK21996.1, PK22006.1, PK22008.1_2, PK22018.1_2, PK22046.1, PK22067.2, PK22067.2_3, PK22082.1, PK22088.2_16, PK22102.1, PK22111.1, PK22111.1_2, PK22115.1, PK22115.1_2, PK22115.1_3, PK22123.1, PK22139.1, PK22149.1, PK22171.3_2,
PK22184.1, PK22184.2, PK22196.1_3, PK22200.1, PK22206.1_2, PK22206.1_3, PK22228.1, PK22233.1, PK22243.1_2, PK22249.1, PK22251.1, PK22267.1, PK22277.1, PK22277.1_2, PK22287.1, PK22294.1, PK22306.1_3, PK22307.1, PK22307.1_2, PK22307.1_3, PK22310.1_2, PK22317.1, PK22323.1, PK22334.1, PK22342.1,
PK22368.1, PK22368.1_2, PK22383.1_2, PK22383.1_3, PK22389.1_5, PK22403.1_2, PK22411.1_2, PK22458.1_2, PK22458.1_3, PK22458.2_2, PK22458.2_3, PK22475.2, PK22493.1, PK22493.1_2, PK22510.1, PK22510.2, PK22521.1, PK22521.2, PK22529.2, PK22529.3, PK22538.1, PK22556.1_3, PK22556.1_4, PK22588.1, PK22602.1,
PK22617.1_2, PK22625.1, PK22630.2, PK22641.1_2, PK22644.2, PK22644.2_2, PK22649.1, PK22659.1_2, PK22682.1, PK22689.1, PK22697.2, PK22718.1_2, PK22721.1, PK22729.1, PK22729.2, PK22730.1_4, PK22733.1, PK22739.1_2, PK22740.1_3, PK22751.1_4, PK22761.1_2, PK22782.1_2, PK22782.1_3, PK22800.1, PK22802.1,
PK22802.1_2, PK22814.1, PK22832.1, PK22832.1_2, PK22835.1, PK22837.1_2, PK22857.1, PK22870.1_3, PK22870.1_4, PK22891.1, PK22894.1_3, PK22897.1_2, PK22897.1_3, PK22914.1_2, PK22914.1_3, PK22948.1_2, PK22960.1_7, PK22977.1, PK22985.1, PK22998.1, PK22998.1_2, PK23002.1, PK23013.1, PK23023.1_2, PK23068.1_2,
PK23081.1, PK23101.1, PK23132.1_3, PK23160.1, PK23175.1, PK23175.1_2, PK23178.1_2, PK23178.1_3, PK23183.1, PK23185.1, PK23185.1_2, PK23196.1, PK23202.1, PK23204.1, PK23208.1, PK23245.1, PK23246.1, PK23267.1_2, PK23278.1, PK23292.1, PK23292.1_2, PK23299.1_32, PK23299.1_34, PK23299.1_36, PK23304.2_2,
PK23304.3_2, PK23322.1_2, PK23348.1, PK23348.1_2, PK23348.1_3, PK23349.1_2, PK23349.1_5, PK23356.1, PK23379.1, PK23379.1_2, PK23383.2_2, PK23392.1, PK23392.1_2, PK23409.1_2, PK23411.1, PK23417.1, PK23417.1_2, PK23427.1, PK23428.1_2, PK23428.1_3, PK23445.1_2, PK23456.1_6, PK23461.1_2, PK23472.1_4, PK23493.1_11,
PK23493.1_2, PK23493.1_8, PK23503.1, PK23517.1, PK23530.1, PK23531.1, PK23531.1_2, PK23534.1, PK23544.1, PK23550.1_2, PK23554.1_2, PK23555.1_2, PK23555.1_3, PK23555.1_4, PK23562.1, PK23585.1, PK23587.1, PK23589.1, PK23602.1_2, PK23611.1, PK23615.1, PK23616.1, PK23631.1, PK23637.1, PK23654.1_2,
PK23668.1, PK23671.1, PK23695.1, PK23695.1_2, PK23703.1_2, PK23703.1_3, PK23713.1, PK23718.2, PK23769.1, PK23777.2, PK23794.1, PK23804.1_4, PK23840.1, PK23844.1, PK23844.1_2, PK23852.1, PK23860.1, PK23861.1_3, PK23863.1_2, PK23865.1, PK23865.1_3, PK23889.1, PK23896.1_2, PK23899.1, PK23899.2,
PK23901.1, PK23905.1, PK23921.1_2, PK23931.1_2, PK23967.1_2, PK23970.1, PK23980.1, PK23982.2_4, PK23995.2, PK23995.2_2, PK23999.1, PK24019.1_2, PK24021.1, PK24037.1, PK24042.1, PK24042.2, PK24071.1_2, PK24082.1_2, PK24096.1, PK24142.1, PK24194.1, PK24196.1, PK24223.1_2, PK24223.1_3, PK24276.1,
PK24277.1, PK24284.1, PK24296.1_2, PK24296.1_3, PK24312.1, PK24368.3, PK24381.1, PK24381.1_2, PK24386.2_2, PK24391.1, PK24391.1_2, PK24391.1_3, PK24416.1_2, PK24421.1, PK24428.2, PK24471.1, PK24471.1_2, PK24478.1, PK24482.1_2, PK24499.1, PK24511.1, PK24513.1, PK24513.1_3, PK24517.1, PK24517.1_2,
PK24526.1, PK24541.1_2, PK24541.1_3, PK24548.1, PK24554.1, PK24555.1, PK24558.1, PK24569.1, PK24590.1, PK24591.1_5, PK24591.1_7, PK24594.1, PK24600.1, PK24608.2_2, PK24621.1, PK24621.1_2, PK24621.1_3, PK24621.1_4, PK24621.1_5, PK24625.1_2, PK24628.1_2, PK24663.1, PK24663.1_2, PK24663.2, PK24663.2_2,
PK24674.1_3, PK24674.1_4, PK24676.1, PK24682.1, PK24730.1, PK24732.1, PK24732.1_2, PK24737.1, PK24746.1_3, PK24746.1_4, PK24750.1, PK24759.1, PK24762.1, PK24762.1_2, PK24784.1, PK24804.1_2, PK24804.1_3, PK24832.1, PK24833.1, PK24833.1_2, PK24850.1, PK24859.1, PK24859.1_2, PK24861.2, PK24896.1_2,
PK24913.1_2, PK24920.1, PK24921.1_2, PK24921.1_3, PK24941.1, PK24947.1, PK24954.1, PK24964.1, PK24968.1_3, PK24968.1_4, PK24977.1_6, PK24980.1, PK24982.1, PK24995.1, PK24995.1_2, PK24995.1_3, PK25021.1, PK25042.1, PK25042.1_2, PK25059.1, PK25064.1, PK25064.1_2, PK25075.2_2, PK25075.3_4, PK25099.1,
PK25118.1, PK25127.1, PK25127.1_2, PK25130.1, PK25130.2, PK25144.1, PK25144.1_2, PK25149.1_3, PK25149.1_4, PK25153.1_4, PK25159.1, PK25161.1, PK25171.1_2, PK25171.1_5, PK25182.1_2, PK25182.1_3, PK25182.2, PK25215.1, PK25218.1, PK25218.1_2, PK25246.1, PK25246.1_2, PK25248.1_2, PK25249.1, PK25262.1,
PK25273.1, PK25279.1, PK25293.1_74, PK25296.1, PK25296.1_2, PK25296.2, PK25296.2_2, PK25297.1, PK25346.1_2, PK25354.1, PK25354.1_2, PK25379.1, PK25379.1_2, PK25380.1, PK25383.1, PK25409.1, PK25419.1, PK25430.1_2, PK25433.1, PK25433.1_2, PK25436.1, PK25455.1_3, PK25460.1, PK25463.1, PK25494.1,
PK25494.1_2, PK25501.1_2, PK25501.1_4, PK25510.1_2, PK25510.2, PK25512.1, PK25512.1_2, PK25517.1, PK25517.1_2, PK25528.1_2, PK25546.1, PK25546.1_2, PK25560.1, PK25564.1_2, PK25573.1, PK25574.1_2, PK25588.1, PK25591.1, PK25595.1_2, PK25595.1_3, PK25596.1, PK25616.1_2, PK25618.1, PK25618.1_2, PK25646.1,
PK25646.1_2, PK25653.2, PK25682.1_2, PK25682.1_3, PK25733.1_2, PK25736.1, PK25745.1, PK25779.1, PK25792.1_2, PK25803.1_2, PK25803.1_3, PK25832.1, PK25832.1_2, PK25832.1_3, PK25837.1, PK25846.1_2, PK25873.1_2, PK25888.1, PK25892.1, PK25892.1_4, PK25896.1, PK25897.1_2, PK25901.1, PK25901.1_2, PK25920.1,
PK25928.1, PK25928.1_2, PK25935.1_2, PK25943.1_2, PK25946.1, PK25953.1_2, PK26001.1, PK26006.1_2, PK26053.1, PK26066.1, PK26066.1_2, PK26073.1, PK26073.1_2, PK26075.1, PK26076.1_2, PK26079.1_2, PK26089.1, PK26090.1, PK26100.1, PK26114.1, PK26114.1_2, PK26125.1_5, PK26131.1, PK26151.1, PK26171.1,
PK26171.2, PK26171.2_2, PK26178.1, PK26183.1, PK26195.1, PK26198.1, PK26212.1, PK26212.1_2, PK26236.1, PK26251.1_2, PK26271.1, PK26271.1_2, PK26275.1_3, PK26297.1, PK26297.1_2, PK26322.1, PK26322.1_2, PK26323.1, PK26338.4, PK26352.1_2, PK26352.1_3, PK26365.1, PK26393.1_6, PK26402.1_5, PK26436.1,
PK26457.1, PK26460.1, PK26463.1, PK26493.1_3, PK26497.1_2, PK26500.1, PK26502.1_2, PK26507.1, PK26507.1_2, PK26511.1_2, PK26516.1, PK26530.1, PK26530.1_2, PK26544.1, PK26555.1, PK26555.1_3, PK26575.1_2, PK26596.1, PK26605.2, PK26618.1_3, PK26633.1, PK26637.2_2, PK26650.1, PK26661.1, PK26661.1_2,
PK26667.1, PK26689.1_3, PK26695.1, PK26705.1_2, PK26706.1, PK26721.1, PK26747.1, PK26756.1_2, PK26756.1_3, PK26797.1, PK26801.1, PK26827.1_2, PK26829.2, PK26838.1, PK26838.1_2, PK26839.1, PK26841.1_2, PK26841.1_3, PK26873.1_5, PK26875.1, PK26875.1_2, PK26910.1, PK26926.1_3, PK26934.1_2, PK26934.1_3,
PK26968.1, PK26972.1, PK26997.1, PK27005.1_4, PK27009.1, PK27022.1, PK27025.1_2, PK27043.1, PK27070.1_612, PK27070.1_621, PK27076.1, PK27080.1, PK27081.1_2, PK27081.1_3, PK27108.1_3, PK27109.1, PK27124.1, PK27124.1_2, PK27150.1_2, PK27151.1_2, PK27157.1_3, PK27160.1, PK27173.1, PK27183.1_3, PK27183.1_4,
PK27184.1, PK27184.1_2, PK27197.1, PK27199.1, PK27222.1_2, PK27222.1_3, PK27235.1, PK27235.1_2, PK27244.1, PK27263.1, PK27263.1_3, PK27289.1, PK27289.2, PK27296.1, PK27299.1_3, PK27303.1_3, PK27319.2, PK27320.1, PK27324.1, PK27324.1_2, PK27327.1, PK27327.1_2, PK27413.1, PK27424.1, PK27424.1_2,
PK27428.1, PK27433.1, PK27437.1, PK27448.1, PK27462.1, PK27471.1, PK27554.1, PK27577.1, PK27595.1_2, PK27599.1, PK27607.1_2, PK27610.1, PK27616.1, PK27616.1_2, PK27623.1, PK27660.1, PK27660.1_2, PK27673.1_3, PK27686.1, PK27696.1, PK27707.1_2, PK27715.1_2, PK27731.1_2, PK27731.1_3, PK27750.1_2,
PK27750.1_4, PK27757.1, PK27757.1_2, PK27763.1, PK27763.1_2, PK27768.1, PK27768.1_2, PK27783.1, PK27787.1_3, PK27792.1, PK27792.1_2, PK27803.1, PK27808.1_2, PK27833.1, PK27861.1, PK27880.1, PK27882.1, PK27909.1, PK27921.1, PK27923.1, PK27936.1_2, PK27986.1, PK27986.1_2, PK27986.1_3, PK27995.1_2,
PK28017.1, PK28027.1_2, PK28029.1, PK28055.1_2, PK28057.1_2, PK28072.1_2, PK28074.1, PK28079.1, PK28086.1, PK28092.1, PK28093.1, PK28096.1_2, PK28101.1, PK28123.1_2, PK28123.1_4, PK28148.1, PK28148.1_2, PK28168.1_3, PK28179.1, PK28214.1, PK28227.2_2, PK28228.1_3, PK28229.1, PK28229.1_2, PK28240.1_2,
PK28260.1_2, PK28309.1, PK28316.1, PK28317.1, PK28320.1, PK28333.1, PK28333.1_2, PK28336.1_2, PK28374.1, PK28387.1, PK28395.1, PK28395.1_2, PK28399.1, PK28413.1, PK28413.1_2, PK28418.1_82, PK28446.1, PK28456.1, PK28461.1, PK28467.1, PK28477.1, PK28477.1_2, PK28486.1, PK28486.1_2, PK28502.1_3,
PK28546.1_2, PK28563.1, PK28570.1, PK28630.1, PK28630.1_2, PK28630.1_3, PK28630.1_4, PK28630.1_5, PK28673.1, PK28680.1_2, PK28696.1_2, PK28709.1, PK28709.1_2, PK28713.1_4, PK28739.1, PK28748.1, PK28748.1_2, PK28755.1_3, PK28755.1_4, PK28761.1, PK28761.1_3, PK28775.1, PK28775.1_2, PK28775.1_3, PK28783.1_3,
PK28805.1, PK28809.1, PK28815.1, PK28830.1, PK28830.1_2, PK28834.1, PK28837.1, PK28847.1, PK28893.1, PK28894.1, PK28894.1_2, PK28898.1_2, PK28928.1, PK28934.1_2, PK28935.1, PK28949.1, PK28949.1_2, PK28968.1, PK28968.1_2, PK28974.1, PK28976.1, PK28976.1_2, PK28989.1_4, PK29005.1, PK29010.1,
PK29011.1, PK29015.1, PK29017.1, PK29027.1, PK29041.1, PK29047.1, PK29064.1_5, PK29074.1, PK29085.1, PK29085.1_2, PK29139.1, PK29144.1_3, PK29153.2, PK29166.1_3, PK29199.1, PK29202.1, PK29205.1, PK29234.1, PK29234.1_2, PK29240.1_2, PK29243.1, PK29245.1_3, PK29256.1, PK29257.1, PK29270.1,
PK29283.1_2, PK29286.1, PK29288.1, PK29306.1, PK29306.1_2, PK29366.1, PK29376.1, PK29386.1, PK29405.1, PK29418.1, PK29420.1, PK29420.1_2, PK29427.1_2, PK29427.1_3, PK29439.1, PK29441.1, PK29442.1_4, PK29449.1_2, PK29449.1_3, PK29453.1, PK29455.1_3, PK29456.1_2, PK29456.1_4, PK29456.1_6, PK29467.1_2,
PK29467.1_3, PK29474.1, PK29490.1, PK29498.1_2, PK29509.1, PK29518.10, PK29518.1_2, PK29528.1, PK29536.1, PK29547.1, PK29557.1, PK29565.1_2, PK29565.1_3, PK29575.1_2, PK29575.1_3, PK29585.1_2, PK29585.1_3, PK29585.1_4, PK29587.1, PK29587.1_2, PK29602.1, PK29634.1, PK29640.1, PK29640.1_2, PK29646.1,
PK29646.1_2, PK29648.1_2, PK29648.1_3, PK29664.1_2, PK29666.1, PK29667.1, PK29679.1, PK29679.1_2, PK29699.1, PK29712.1, PK29716.1, PK29717.1, PK29730.1, PK29735.1, PK29744.1, PK29751.1_5, PK29756.1, PK29766.1, PK29780.1_2, PK29782.1, PK29784.1, PK29794.1_4, PK29798.1_3, PK29801.1, PK29801.1_3,
PK29811.1, PK29811.1_2, PK29811.1_3, PK29814.1_2, PK29833.1, PK29833.1_2, PK29833.1_3, PK29849.1, PK29849.1_2, PK29871.1, PK29875.1_2
